One subsystem of EMBL GEMs Bordetella petrii DSM 12804, a genome-scale metabolic model of Bordetella petrii DSM 12804: 3 reactions.
The model file names no subsystems; reactions are grouped by the subsystem or pathway that their identifiers have in BiGG, VMH, KEGG or MetaCyc, so a group may be only a fragment of its pathway.

1. Deoxycytidine kinase, EC 2.7.1.145, 2.7.1.213, 2.7.1.74
   ATP + Deoxycytidine → ADP + DCMP + H+  (cytosol)

2. Deoxyinosine kinase
   ATP + Deoxyinosine → ADP + DIMP  (cytosol)

3. Uricase, EC 1.7.3.3
   2 H2O + O2 + Urate → Allantoin + CO2 + Hydrogen peroxide  (cytosol)

Subsystem: Nucleotides and nucleic acids